Organism: Neiella litorisoli. Proteins placed by automatic annotation (unreviewed entries).

Sub-pathway: IMP from 5-formamido-1-(5-phospho-D-ribosyl)imidazole-4-carboxamide
Step 1 of 1: IMP cyclohydrolase (EC 3.5.4.10); phosphoribosylaminoimidazolecarboxamide formyltransferase (EC 2.1.2.3). Genes: purH (IC617_00355, A0A8J6QGH2)
  IMP + H2O = 5-formamido-1-(5-phospho-D-ribosyl)imidazole-4-carboxamide [RHEA:18445]
  (6R)-10-formyltetrahydrofolate + 5-amino-1-(5-phospho-beta-D-ribosyl)imidazole-4-carboxamide = 5-formamido-1-(5-phospho-D-ribosyl)imidazole-4-carboxamide + (6S)-5,6,7,8-tetrahydrofolate [RHEA:22192]

Sub-pathway: N(1)-(5-phospho-D-ribosyl)glycinamide from 5-phospho-alpha-D-ribose 1-diphosphate
Step 1 of 2: amidophosphoribosyltransferase (EC 2.4.2.14). Genes: purF (IC617_12680, A0A8J6QI37)
  5-phospho-beta-D-ribosylamine + L-glutamate + diphosphate = 5-phospho-alpha-D-ribose 1-diphosphate + L-glutamine + H2O [RHEA:14905]
Step 2 of 2: phosphoribosylamine--glycine ligase (EC 6.3.4.13). Genes: purD (IC617_00360, A0A8J6QTD3)
  5-phospho-beta-D-ribosylamine + glycine + ATP = N(1)-(5-phospho-beta-D-ribosyl)glycinamide + ADP + phosphate + H(+) [RHEA:17453]

Sub-pathway: N(2)-formyl-N(1)-(5-phospho-D-ribosyl)glycinamide from N(1)-(5-phospho-D-ribosyl)glycinamide (10-formyl THF route)
Step 1 of 1: phosphoribosylglycinamide formyltransferase 1 (EC 2.1.2.2). Genes: purN (IC617_17320, A0A8J6QV72)
  N(1)-(5-phospho-beta-D-ribosyl)glycinamide + (6R)-10-formyltetrahydrofolate = N(2)-formyl-N(1)-(5-phospho-beta-D-ribosyl)glycinamide + (6S)-5,6,7,8-tetrahydrofolate + H(+) [RHEA:15053]

Sub-pathway: N(2)-formyl-N(1)-(5-phospho-D-ribosyl)glycinamide from N(1)-(5-phospho-D-ribosyl)glycinamide (formate route)
Step 1 of 1: phosphoribosylglycinamide formyltransferase 2 (EC 6.3.1.21). Genes: purT (IC617_07210, A0A8J6QR54)
  N(1)-(5-phospho-beta-D-ribosyl)glycinamide + formate + ATP = N(2)-formyl-N(1)-(5-phospho-beta-D-ribosyl)glycinamide + ADP + phosphate + H(+) [RHEA:24829]

Sub-pathway: 5-amino-1-(5-phospho-D-ribosyl)imidazole from N(2)-formyl-N(1)-(5-phospho-D-ribosyl)glycinamide
Step 1 of 2: phosphoribosylformylglycinamidine synthase (EC 6.3.5.3). Genes: purL (IC617_15405, A0A8J6QK91)
  N(2)-formyl-N(1)-(5-phospho-beta-D-ribosyl)glycinamide + L-glutamine + ATP + H2O = 2-formamido-N(1)-(5-O-phospho-beta-D-ribosyl)acetamidine + L-glutamate + ADP + phosphate + H(+) [RHEA:17129]
Step 2 of 2: phosphoribosylformylglycinamidine cyclo-ligase (EC 6.3.3.1). Genes: purM (IC617_17325, A0A8J6QJ22)
  2-formamido-N(1)-(5-O-phospho-beta-D-ribosyl)acetamidine + ATP = 5-amino-1-(5-phospho-beta-D-ribosyl)imidazole + ADP + phosphate + H(+) [RHEA:23032]

Sub-pathway: 5-amino-1-(5-phospho-D-ribosyl)imidazole-4-carboxylate from 5-amino-1-(5-phospho-D-ribosyl)imidazole (N5-CAIR route)
Step 1 of 2: 5-(carboxyamino)imidazole ribonucleotide synthase (EC 6.3.4.18). Genes: purK (IC617_02010, A0A8J6QEN6)
  5-amino-1-(5-phospho-beta-D-ribosyl)imidazole + hydrogencarbonate + ATP = 5-carboxyamino-1-(5-phospho-D-ribosyl)imidazole + ADP + phosphate + 2 H(+) [RHEA:19317]
Step 2 of 2: 5-(carboxyamino)imidazole ribonucleotide mutase (EC 5.4.99.18). Genes: purE (IC617_02015, A0A8J6R1T3)
  5-carboxyamino-1-(5-phospho-D-ribosyl)imidazole + H(+) = 5-amino-1-(5-phospho-D-ribosyl)imidazole-4-carboxylate [RHEA:13193]

Sub-pathway: 5-amino-1-(5-phospho-D-ribosyl)imidazole-4-carboxamide from 5-amino-1-(5-phospho-D-ribosyl)imidazole-4-carboxylate
Step 1 of 2: phosphoribosylaminoimidazolesuccinocarboxamide synthase (EC 6.3.2.6). Genes: purC (IC617_03465, A0A8J6QT63)
  5-amino-1-(5-phospho-D-ribosyl)imidazole-4-carboxylate + L-aspartate + ATP = (2S)-2-[5-amino-1-(5-phospho-beta-D-ribosyl)imidazole-4-carboxamido]succinate + ADP + phosphate + 2 H(+) [RHEA:22628]
Step 2 of 2: adenylosuccinate lyase (EC 4.3.2.2). Genes: purB (IC617_03740, A0A8J6UF77)
  N(6)-(1,2-dicarboxyethyl)-AMP = fumarate + AMP [RHEA:16853]
  (2S)-2-[5-amino-1-(5-phospho-beta-D-ribosyl)imidazole-4-carboxamido]succinate = 5-amino-1-(5-phospho-beta-D-ribosyl)imidazole-4-carboxamide + fumarate [RHEA:23920]

Sub-pathway: formate from 10-formyl-5,6,7,8-tetrahydrofolate
Step 1 of 1: formyltetrahydrofolate deformylase (EC 3.5.1.10). Genes: purU (IC617_00385, A0A8J6UHY6)
  (6R)-10-formyltetrahydrofolate + H2O = (6S)-5,6,7,8-tetrahydrofolate + formate + H(+) [RHEA:19833]

Pathway: IMP biosynthesis via de novo pathway (purine metabolism) in Neiella litorisoli.
